Fatty acid biosynthesis in Neotoma lepida

Class: Lipid metabolism. Proteins placed by automatic annotation (unreviewed entries).

Member: 3-hydroxyacyl-[acyl-carrier-protein] dehydratase (EC 4.2.1.59); 3-oxoacyl-[acyl-carrier-protein] reductase (EC 1.1.1.100); beta-ketoacyl-[acyl-carrier-protein] synthase I (EC 2.3.1.41); [acyl-carrier-protein] S-malonyltransferase (EC 2.3.1.39); enoyl-[acyl-carrier-protein] reductase (NADPH, Re-specific) (EC 1.3.1.39); enoyl-[acyl-carrier-protein] reductase (EC 1.3.1.104); [acyl-carrier-protein] S-acetyltransferase (EC 2.3.1.38); oleoyl-[acyl-carrier-protein] hydrolase (EC 3.1.2.14). Genes: A6R68_00501 (A0A1A6GYE8)
  a (3R)-hydroxyacyl-[ACP] = a (2E)-enoyl-[ACP] + H2O [RHEA:13097]
  (3R)-hydroxydecanoyl-[ACP] = (2E)-decenoyl-[ACP] + H2O [RHEA:41860]
  a (3R)-hydroxyacyl-[ACP] + NADP(+) = a 3-oxoacyl-[ACP] + NADPH + H(+) [RHEA:17397]
  a fatty acyl-[ACP] + malonyl-[ACP] + H(+) = a 3-oxoacyl-[ACP] + holo-[ACP] + CO2 [RHEA:22836]
  holo-[ACP] + malonyl-CoA = malonyl-[ACP] + CoA [RHEA:41792]
  decanoyl-[ACP] + malonyl-[ACP] + H(+) = 3-oxododecanoyl-[ACP] + holo-[ACP] + CO2 [RHEA:41868]
  tetradecanoyl-[ACP] + malonyl-[ACP] + H(+) = 3-oxohexadecanoyl-[ACP] + holo-[ACP] + CO2 [RHEA:41900]
  hexanoyl-[ACP] + malonyl-[ACP] + H(+) = 3-oxooctanoyl-[ACP] + holo-[ACP] + CO2 [RHEA:41836]
  dodecanoyl-[ACP] + malonyl-[ACP] + H(+) = 3-oxotetradecanoyl-[ACP] + holo-[ACP] + CO2 [RHEA:41884]
  octanoyl-[ACP] + malonyl-[ACP] + H(+) = 3-oxodecanoyl-[ACP] + holo-[ACP] + CO2 [RHEA:41852]
  butanoyl-[ACP] + malonyl-[ACP] + H(+) = 3-oxohexanoyl-[ACP] + holo-[ACP] + CO2 [RHEA:41820]
  a 2,3-saturated acyl-[ACP] + NADP(+) = a (2E)-enoyl-[ACP] + NADPH + H(+) [RHEA:22564]
  (3R)-hydroxyhexadecanoyl-[ACP] = (2E)-hexadecenoyl-[ACP] + H2O [RHEA:41908]
  (3R)-hydroxybutanoyl-[ACP] = (2E)-butenoyl-[ACP] + H2O [RHEA:41808]
  (3R)-hydroxydodecanoyl-[ACP] = (2E)-dodecenoyl-[ACP] + H2O [RHEA:41876]
  3-oxohexanoyl-[ACP] + NADPH + H(+) = (3R)-hydroxyhexanoyl-[ACP] + NADP(+) [RHEA:41824]
  hexadecanoyl-[ACP] + malonyl-[ACP] + H(+) = 3-oxooctadecanoyl-[ACP] + holo-[ACP] + CO2 [RHEA:41916]
  3-oxooctanoyl-[ACP] + NADPH + H(+) = (3R)-hydroxyoctanoyl-[ACP] + NADP(+) [RHEA:41840]
  (2E)-butenoyl-[ACP] + NADPH + H(+) = butanoyl-[ACP] + NADP(+) [RHEA:41812]
  (3R)-hydroxytetradecanoyl-[ACP] = (2E)-tetradecenoyl-[ACP] + H2O [RHEA:41892]
  (3R)-hydroxyhexanoyl-[ACP] = (2E)-hexenoyl-[ACP] + H2O [RHEA:41828]
  3-oxodecanoyl-[ACP] + NADPH + H(+) = (3R)-hydroxydecanoyl-[ACP] + NADP(+) [RHEA:41856]
  3-oxohexadecanoyl-[ACP] + NADPH + H(+) = (3R)-hydroxyhexadecanoyl-[ACP] + NADP(+) [RHEA:41904]
  (3R)-hydroxyoctanoyl-[ACP] = (2E)-octenoyl-[ACP] + H2O [RHEA:41844]
  3-oxobutanoyl-[ACP] + NADPH + H(+) = (3R)-hydroxybutanoyl-[ACP] + NADP(+) [RHEA:41804]
  holo-[ACP] + acetyl-CoA = acetyl-[ACP] + CoA [RHEA:41788]
  (2E)-octenoyl-[ACP] + NADPH + H(+) = octanoyl-[ACP] + NADP(+) [RHEA:41848]
  (3R)-hydroxyoctadecanoyl-[ACP] = (2E)-octadecenoyl-[ACP] + H2O [RHEA:41924]
  (2E)-hexenoyl-[ACP] + NADPH + H(+) = hexanoyl-[ACP] + NADP(+) [RHEA:41832]
  (2E)-hexadecenoyl-[ACP] + NADPH + H(+) = hexadecanoyl-[ACP] + NADP(+) [RHEA:41912]
  hexadecanoyl-[ACP] + H2O = hexadecanoate + holo-[ACP] + H(+) [RHEA:41932]
  acetyl-[ACP] + malonyl-[ACP] + H(+) = 3-oxobutanoyl-[ACP] + holo-[ACP] + CO2 [RHEA:41800]
  3-oxotetradecanoyl-[ACP] + NADPH + H(+) = (3R)-hydroxytetradecanoyl-[ACP] + NADP(+) [RHEA:41888]
  tetradecanoyl-[ACP] + H2O = tetradecanoate + holo-[ACP] + H(+) [RHEA:30123]
  3-oxododecanoyl-[ACP] + NADPH + H(+) = (3R)-hydroxydodecanoyl-[ACP] + NADP(+) [RHEA:41872]
  (2E)-decenoyl-[ACP] + NADPH + H(+) = decanoyl-[ACP] + NADP(+) [RHEA:41864]
  (2E)-dodecenoyl-[ACP] + NADPH + H(+) = dodecanoyl-[ACP] + NADP(+) [RHEA:41880]
  (2E)-tetradecenoyl-[ACP] + NADPH + H(+) = tetradecanoyl-[ACP] + NADP(+) [RHEA:41896]
  3-oxooctadecanoyl-[ACP] + NADPH + H(+) = (3R)-hydroxyoctadecanoyl-[ACP] + NADP(+) [RHEA:41920]
  (2E)-octadecenoyl-[ACP] + NADPH + H(+) = octadecanoyl-[ACP] + NADP(+) [RHEA:41928]
Member: beta-ketoacyl-[acyl-carrier-protein] synthase I (EC 2.3.1.41). Genes: A6R68_04980 (A0A1A6GL87)
  a fatty acyl-[ACP] + malonyl-[ACP] + H(+) = a 3-oxoacyl-[ACP] + holo-[ACP] + CO2 [RHEA:22836]
  dodecanoyl-[ACP] + malonyl-[ACP] + H(+) = 3-oxotetradecanoyl-[ACP] + holo-[ACP] + CO2 [RHEA:41884]
  hexanoyl-[ACP] + malonyl-[ACP] + H(+) = 3-oxooctanoyl-[ACP] + holo-[ACP] + CO2 [RHEA:41836]
  octanoyl-[ACP] + malonyl-[ACP] + H(+) = 3-oxodecanoyl-[ACP] + holo-[ACP] + CO2 [RHEA:41852]
  decanoyl-[ACP] + malonyl-[ACP] + H(+) = 3-oxododecanoyl-[ACP] + holo-[ACP] + CO2 [RHEA:41868]
  tetradecanoyl-[ACP] + malonyl-[ACP] + H(+) = 3-oxohexadecanoyl-[ACP] + holo-[ACP] + CO2 [RHEA:41900]
  butanoyl-[ACP] + malonyl-[ACP] + H(+) = 3-oxohexanoyl-[ACP] + holo-[ACP] + CO2 [RHEA:41820]
Member: [acyl-carrier-protein] S-malonyltransferase (EC 2.3.1.39). Genes: A6R68_16566 (A0A1A6HH36)
  holo-[ACP] + malonyl-CoA = malonyl-[ACP] + CoA [RHEA:41792]
Member: very-long-chain (3R)-3-hydroxyacyl-CoA dehydratase (EC 4.2.1.134). Genes: A6R68_00904 (A0A1A6GW50), A6R68_12428 (A0A1A6H3T1), A6R68_15607 (A0A1A6H6B9), A6R68_21479 (A0A1A6HPF1)
  a very-long-chain (3R)-3-hydroxyacyl-CoA = a very-long-chain (2E)-enoyl-CoA + H2O [RHEA:45812]
  (3R)-hydroxyhexadecanoyl-CoA = (2E)-hexadecenoyl-CoA + H2O [RHEA:39159]
